Heme O biosynthesis in Natronomonas moolapensis 8.8.11

Class: Porphyrin-containing compound metabolism. Proteins placed by automatic annotation (unreviewed entries).

Sub-pathway: heme O from protoheme
Step 1 of 1: heme o synthase (EC 2.5.1.141). Genes: ctaB (Nmlp_3438, M1Y4W5)
  heme b + (2E,6E)-farnesyl diphosphate + H2O = Fe(II)-heme o + diphosphate [RHEA:28070]
